L-cysteine biosynthesis in Armadillidium nasatum

Class: Amino-acid biosynthesis. Proteins placed by automatic annotation (unreviewed entries).

Other members. Genes: cth-2 (Anas_00664, A0A5N5T9S6), CTH (Anas_08138, A0A5N5TDX3), met-7 (Anas_08139, A0A5N5TI46), Cth (Anas_05016, A0A5N5TK03), Anas_05017 (A0A5N5TK19)
